# Peptidoglycan biosynthesis - Microbulbifer agarilyticus
KEGG pathway maga00550
Organism: Microbulbifer agarilyticus (Prokaryotes > Bacteria > other Gammaproteobacteria > Microbulbifer)
Derived from the reference map by orthology, which does not show that the pathway is active here.
Only part of this genome's gene assignments is listed here.
Class: Metabolism > Glycan biosynthesis and metabolism

Reactions
- UDP-N-acetyl-alpha-D-glucosamine => UDP-N-acetyl-3-(1-carboxyvinyl)-D-glucosamine. Phosphoenolpyruvate + UDP-N-acetyl-alpha-D-glucosamine <=> UDP-N-acetyl-3-(1-carboxyvinyl)-D-glucosamine + Orthophosphate (R00660, EC 2.5.1.7). Catalysed by UDP-N-acetylglucosamine 1-carboxyvinyltransferase: Mag101_13440.
- UDP-N-acetyl-3-(1-carboxyvinyl)-D-glucosamine => UDP-N-acetylmuramate. UDP-N-acetylmuramate + NAD+ <=> UDP-N-acetyl-3-(1-carboxyvinyl)-D-glucosamine + NADH + H+ (R03191, EC 1.3.1.98). Catalysed by UDP-N-acetylmuramate dehydrogenase: Mag101_08080.
- UDP-N-acetylmuramate => UDP-N-acetylmuramoyl-L-alanine. ATP + UDP-N-acetylmuramate + L-Alanine <=> ADP + Orthophosphate + UDP-N-acetylmuramoyl-L-alanine (R03193, EC 6.3.2.8). Catalysed by UDP-N-acetylmuramate--alanine ligase: Mag101_13245.
- UDP-N-acetylmuramoyl-L-alanine => UDP-N-acetylmuramoyl-L-alanyl-D-glutamate. ATP + UDP-N-acetylmuramoyl-L-alanine + D-Glutamate <=> ADP + Orthophosphate + UDP-N-acetylmuramoyl-L-alanyl-D-glutamate (R02783, EC 6.3.2.9). Catalysed by UDP-N-acetylmuramoylalanine--D-glutamate ligase: Mag101_13260.
- UDP-N-acetylmuramoyl-L-alanyl-gamma-D-glutamyl-L-lysine + D-Alanyl-D-alanine => UDPMurNAc(oyl-L-Ala-D-gamma-Glu-L-Lys-D-Ala-D-Ala). ATP + UDP-N-acetylmuramoyl-L-alanyl-gamma-D-glutamyl-L-lysine + D-Alanyl-D-alanine <=> ADP + Orthophosphate + UDPMurNAc(oyl-L-Ala-D-gamma-Glu-L-Lys-D-Ala-D-Ala) (R04573, EC 6.3.2.10). Catalysed by UDP-N-acetylmuramoyl-tripeptide--D-alanyl-D-alanine ligase: Mag101_13270.
- UDPMurNAc(oyl-L-Ala-D-gamma-Glu-L-Lys-D-Ala-D-Ala) + di-trans,poly-cis-Undecaprenyl phosphate => MurAc(oyl-L-Ala-D-gamma-Glu-L-Lys-D-Ala-D-Ala)-diphospho-undecaprenol. UDPMurNAc(oyl-L-Ala-D-gamma-Glu-L-Lys-D-Ala-D-Ala) + di-trans,poly-cis-Undecaprenyl phosphate <=> UMP + MurAc(oyl-L-Ala-D-gamma-Glu-L-Lys-D-Ala-D-Ala)-diphospho-undecaprenol (R05629, EC 2.7.8.13). Catalysed by phospho-N-acetylmuramoyl-pentapeptide-transferase: Mag101_13265.
- MurAc(oyl-L-Ala-D-gamma-Glu-L-Lys-D-Ala-D-Ala)-diphospho-undecaprenol => Undecaprenyl-diphospho-N-acetylmuramoyl-(N-acetylglucosamine)-L-alanyl-gamma-D-glutamyl-L-lysyl-D-alanyl-D-alanine. MurAc(oyl-L-Ala-D-gamma-Glu-L-Lys-D-Ala-D-Ala)-diphospho-undecaprenol + UDP-N-acetyl-alpha-D-glucosamine <=> Undecaprenyl-diphospho-N-acetylmuramoyl-(N-acetylglucosamine)-L-alanyl-gamma-D-glutamyl-L-lysyl-D-alanyl-D-alanine + UDP (R05662, EC 2.4.1.227). Catalysed by UDP-N-acetylglucosamine--N-acetylmuramyl-(pentapeptide) pyrophosphoryl-undecaprenol N-acetylglucosamine transferase: Mag101_13250.
- UDP-N-acetylmuramoyl-L-alanyl-D-glutamate => UDP-N-acetylmuramoyl-L-alanyl-gamma-D-glutamyl-meso-2,6-diaminopimelate. ATP + UDP-N-acetylmuramoyl-L-alanyl-D-glutamate + meso-2,6-Diaminoheptanedioate <=> ADP + Orthophosphate + UDP-N-acetylmuramoyl-L-alanyl-gamma-D-glutamyl-meso-2,6-diaminopimelate (R02788, EC 6.3.2.13). Catalysed by UDP-N-acetylmuramoyl-L-alanyl-D-glutamate--2,6-diaminopimelate ligase: Mag101_13275.
- UDP-N-acetylmuramoyl-L-alanyl-gamma-D-glutamyl-meso-2,6-diaminopimelate + D-Alanyl-D-alanine => UDP-N-acetylmuramoyl-L-alanyl-D-glutamyl-6-carboxy-L-lysyl-D-alanyl-D-alanine. ATP + UDP-N-acetylmuramoyl-L-alanyl-gamma-D-glutamyl-meso-2,6-diaminopimelate + D-Alanyl-D-alanine <=> ADP + Orthophosphate + UDP-N-acetylmuramoyl-L-alanyl-D-glutamyl-6-carboxy-L-lysyl-D-alanyl-D-alanine (R04617, EC 6.3.2.10). Catalysed by UDP-N-acetylmuramoyl-tripeptide--D-alanyl-D-alanine ligase: Mag101_13270.
- UDP-N-acetylmuramoyl-L-alanyl-D-glutamyl-6-carboxy-L-lysyl-D-alanyl-D-alanine + di-trans,poly-cis-Undecaprenyl phosphate => Undecaprenyl-diphospho-N-acetylmuramoyl-L-alanyl-D-glutamyl-meso-2,6-diaminopimeloyl-D-alanyl-D-alanine. UDP-N-acetylmuramoyl-L-alanyl-D-glutamyl-6-carboxy-L-lysyl-D-alanyl-D-alanine + di-trans,poly-cis-Undecaprenyl phosphate <=> UMP + Undecaprenyl-diphospho-N-acetylmuramoyl-L-alanyl-D-glutamyl-meso-2,6-diaminopimeloyl-D-alanyl-D-alanine (R05630, EC 2.7.8.13). Catalysed by phospho-N-acetylmuramoyl-pentapeptide-transferase: Mag101_13265.
- Undecaprenyl-diphospho-N-acetylmuramoyl-L-alanyl-D-glutamyl-meso-2,6-diaminopimeloyl-D-alanyl-D-alanine => Undecaprenyl-diphospho-N-acetylmuramoyl-(N-acetylglucosamine)-L-alanyl-D-glutamyl-meso-2,6-diaminopimeloyl-D-alanyl-D-alanine. Undecaprenyl-diphospho-N-acetylmuramoyl-L-alanyl-D-glutamyl-meso-2,6-diaminopimeloyl-D-alanyl-D-alanine + UDP-N-acetyl-alpha-D-glucosamine <=> Undecaprenyl-diphospho-N-acetylmuramoyl-(N-acetylglucosamine)-L-alanyl-D-glutamyl-meso-2,6-diaminopimeloyl-D-alanyl-D-alanine + UDP (R05032, EC 2.4.1.227). Catalysed by UDP-N-acetylglucosamine--N-acetylmuramyl-(pentapeptide) pyrophosphoryl-undecaprenol N-acetylglucosamine transferase: Mag101_13250.
- UDP-N-acetyl-3-(1-carboxyvinyl)-D-glucosamine => UDP-N-acetylmuramate. UDP-N-acetylmuramate + NADP+ <=> UDP-N-acetyl-3-(1-carboxyvinyl)-D-glucosamine + NADPH + H+ (R03192, EC 1.3.1.98). Catalysed by UDP-N-acetylmuramate dehydrogenase: Mag101_08080.
- D-Alanine <=> D-Alanyl-D-alanine. ATP + 2 D-Alanine <=> ADP + Orthophosphate + D-Alanyl-D-alanine (R01150, EC 6.3.2.4). Catalysed by D-alanine-D-alanine ligase: Mag101_03195.
- trans,trans-Farnesyl diphosphate => di-trans,poly-cis-Undecaprenyl diphosphate. trans,trans-Farnesyl diphosphate + 8 Isopentenyl diphosphate <=> di-trans,poly-cis-Undecaprenyl diphosphate + 8 Diphosphate (R06447, EC 2.5.1.31). Catalysed by undecaprenyl diphosphate synthase: Mag101_10825.
- di-trans,poly-cis-Undecaprenyl diphosphate => di-trans,poly-cis-Undecaprenyl phosphate. di-trans,poly-cis-Undecaprenyl diphosphate + H2O <=> di-trans,poly-cis-Undecaprenyl phosphate + Orthophosphate (R05627, EC 3.6.1.27). Catalysed by undecaprenyl-diphosphatase: Mag101_10485; undecaprenyl-diphosphatase: Mag101_11440.

Other genes on the map
- Mag101_13280: cell division protein [K03587; EC 3.4.16.4]
- Mag101_07890: hypothetical protein [K04478; EC 2.4.99.28]
- Mag101_15750: penicillin-binding protein 1B [K05365; EC 2.4.99.28, 3.4.16.4]
- Mag101_01350: peptidase [K05366; EC 2.4.99.28, 3.4.16.4]
- Mag101_04715: penicillin-binding protein 2 [K05515; EC 3.4.16.4]
- Mag101_04735: serine-type D-Ala-D-Ala carboxypeptidase [K07258; EC 3.4.16.4]
